Organism: Rhodohalobacter mucosus. Proteins placed by automatic annotation (unreviewed entries).

Sub-pathway: AMP from IMP
Step 1 of 2: adenylosuccinate synthase (EC 6.3.4.4). Genes: purA (DDZ15_14910, A0A316TQR1)
  IMP + L-aspartate + GTP = N(6)-(1,2-dicarboxyethyl)-AMP + GDP + phosphate + 2 H(+) [RHEA:15753]
Step 2 of 2: adenylosuccinate lyase (EC 4.3.2.2). Genes: DDZ15_10460 (A0A316TV26)
  N(6)-(1,2-dicarboxyethyl)-AMP = fumarate + AMP [RHEA:16853]
  (2S)-2-[5-amino-1-(5-phospho-beta-D-ribosyl)imidazole-4-carboxamido]succinate = 5-amino-1-(5-phospho-beta-D-ribosyl)imidazole-4-carboxamide + fumarate [RHEA:23920]

Pathway: AMP biosynthesis via de novo pathway (purine metabolism) in Rhodohalobacter mucosus.
